# miR-130-3p/301-3p/454-3p (seed AGUGCAA)

Organism: Macaca mulatta
Source: TargetScanHuman 8.0
Method: default predictions from seed matches in 3' UTRs; a lower score predicts stronger repression; sites lie in this species' sequence aligned to the human 3' UTR, and genes are matched by the human symbol

Members: mml-miR-130a-3p CAGUGCAAUGUUAAAAGGGC; mml-miR-130b-3p CAGUGCAAUGAUGAAAGGGCAU; mml-miR-301a-3p CAGUGCAAUAGUAUUGUCAAAGC; mml-miR-301b CAGUGCAAUGAUAUUGUCAAAGC; mml-miR-454-3p UAGUGCAAUAUUGCUUAUAGGGU

Cumulative weighted context++ score -0.4 or lower (184):
TRPC3 PAN3 ZNF75A HEG1 PHF20 SOS2 CPEB3 PIP4P2 TENT2 HBP1 SNAP25 FIBIN KLF3 PHAF1 BHLHE41 CALM2 RP11-676J12.7 MLLT6 ZFPM2 PMEPA1 RUNX3 MTMR6 UBC RP11-17M16.1 RFX7
CCDC71L KALRN DYNC1LI2 NRBF2 NEUROG1 ZNF3 KCNA4 GADD45A STX6 ZBTB18 TGFBR2 KCNJ10 ABRAXAS2 MEOX2 APCDD1 FNDC4 GAREM RRAGD DSEL TMEM170B RTN1 UBXN2B HOXA3 RAI2 EMX2
QKI CPEB2 PTEN HSPA4L NFIA TSC1 IMPDH1 ZNF217 SMOC1 RTCA MIER1 ESR1 RAB12 PIK3CB VPS37A CFL2 HOXB1 SMARCD2 APPL1 ENAH LONRF1 NUDT10 ENPP6 PURG KLHL20
NPEPL1 G3BP2 C9orf69 RAB9B ST18 PTP4A1 SPOCK1 RPS6KA5 ACVR1 RBBP8 SLAIN1 SKIDA1 SLC44A1 SLC25A32 CDK19 EPC2 SECISBP2L HRK CPEB1 JARID2 ZMAT3 PCNX RBM25 STIMATE SBF2
ACBD5 CCT6A MMGT1 S1PR2 SYBU WDR20 MYB LDLR ZBTB4 IRF1 DYNLL2 DDHD2 MID1IP1 MDM4 FICD RNF103-CHMP3 SKP1 RAP2C SLC6A6 ATP2B2 PVRL3 MACIR FAM73A MBNL1 ULK2
PRKAA2 SNX2 POU6F1 STIM2 CHST1 KDM2A TSHZ1 CHMP3 TRERF1 FOXF2 RAB30 CD69 NHSL2 CBFB GDA POU4F1 SNX5 FBXO28 PHF14 DDX6 SRSF2 HPRT1 MTMR10 PIGA MAF
KLF7 GJA1 MYBL1 STX12 HIVEP2 GMFB POU3F2 NPNT IGF1 KBTBD8 ACSL1 PXYLP1 RNF38 CCDC126 FMR1 FRZB C7orf60 MXD1 WDR47 STX7 FBXO48 PPARG LCOR LDAF1 SLC2A4RG
CMPK1 ARHGAP12 FOSL1 IER3IP1 CLCN6 NPTX1 WNT2B UBL3 EREG

Score from -0.4 to -0.2 (462):
ABCA1, ABCB7, ABHD3, ACBD3, ACER2, ACSL4, ADAM12, ADAMTS18, ADGRB3, AGFG1, AGO1, AGO3, AGO4, AGPAT3, AKAP1, AKAP11, ALX4, ANKRD28, AP005482.1, AR, ARAP2, ARFGEF1, ARFIP1, ARHGAP1, ARHGAP24,
ARHGEF12, ARHGEF26, ARHGEF4, ARID4B, ARID5B, ARK2C, ARL4A, ARL6IP1, ARRDC3, ARX, ATG16L1, ATG4D, ATP11A, ATXN1, ATXN7L1, B4GALNT3, B4GALT5, BAG5, BAHD1, BARHL2, BBX, BCAT1, BHLHE40, BMP3, BMPR2,
BPTF, BRWD1, BRWD3, BTAF1, BTBD3, BTBD7, BTF3L4, C1GALT1, C6H5orf24, CADM2, CALB1, CAMSAP2, CAPRIN2, CASP2, CAST, CAV2, CC2D1B, CCDC6, CCDC85A, CCND3, CCNY, CD2AP, CDADC1, CDH20, CDKN1A,
CDS1, CEBPE, CEP170, CHD5, CHIC1, CHMP4B, CLCN4, CLCN5, CLIP1, CLTC, CMPK2, CNIH1, CNOT6, CNOT6L, CNOT7, CNR1, COX7A2L, CPEB4, CRACD, CRISPLD1, CSF1, CSNK1G1, CYB5R4, CYLD, DAAM1,
DCAF8, DCBLD2, DCP2, DCUN1D3, DCUN1D4, DEDD, DENND1A, DENND4C, DEPDC1, DIP2C, DLC1, DLG2, DLG5, DLL1, DMRT3, DNAJC16, DOCK3, DPYSL2, E2F2, E2F7, EBF3, EDA, EDN1, EFR3A, EGLN3,
EGR3, EIF4E3, ELK3, ENDOD1, ENPP4, EOGT, EPC1, EPHA7, EPS15, ERBB3, ERO1B, ESCO2, EXOC5, F3, FAM13A, FAM13B, FAM43A, FAM73B, FANCA, FASTK, FAXC, FBXO9, FBXW11, FERMT2, FOSL2,
FRMD6, FSD1L, FSTL5, FXR1, FYCO1, FZD6, G6PC2, GABRB2, GADD45B, GAN, GAP43, GLRA3, GMNC, GOLT1B, GPATCH8, GRB10, GTF2H1, HCFC2, HECA, HECTD1, HECW2, HOMER1, HOXA5, HOXB3, HOXC8,
HOXD1, HS3ST5, HSPA8, IKZF4, IL1RAP, ING1, INHBA, INHBB, INSYN2B, IPCEF1, IQGAP2, ITGB8, ITPKB, ITPR1, ITPRIPL2, JADE1, KATNBL1, KCNJ15, KCNK10, KDM7A, KIAA0319L, KIF13A, KIT, KLF11, KLF13,
KLF6, KLHDC8A, KLHL3, KMT2C, LARP4B, LBR, LCLAT1, LDLRAD4, LMLN, LMTK2, LNPEP, LONRF3, LRCH1, LRIG1, LRP12, LRP1B, LRP2, LRP4, LRP6, LRP8, LYSMD2, MAFB, MAML1, MAP1B, MAP3K12,
MAP3K9, MAP4, MAP7, MAPK1, MAPRE3, MARCHF2, MAST2, MAT2B, MB21D2, MCC, MCTP1, MDFIC, MDGA2, MED12L, MEMO1, MET, MFAP3L, MFSD6, MIER3, MLEC, MPPED2, MSMO1, MTMR9, MYT1, MYT1L,
NAA30, NAA50, NALF1, NALF2, NAP1L3, NCKAP5, NCKIPSD, NCOA3, NDEL1, NDRG2, NEDD4L, NEUROD1, NEXMIF, NFIB, NHLH2, NHSL1, NIPA2, NME7, NOCT, NOL4, NPAT, NPTN, NR3C2, NRP1, NUS1,
OTUD3, OTX2, PAK6, PAX6, PCGF5, PDE3B, PDE4D, PDE7B, PDGFRA, PDIK1L, PEA15, PELI1, PEX5L, PFN2, PGM2L1, PHAX, PIK3C2A, PIP4P1, PLCB1, PLCL2, PLEKHF2, PLLP, PNRC1, PPFIA2, PPP1R15B,
PPP6R1, PRICKLE2, PRKAA1, PRNP, PRR15, PSAP, PSD, PTGES3, PTPN4, PTPRG, PWWP3B, PXK, QSER1, R3HDM1, RAB34, RAB5A, RALGPS2, RAPGEF4, RARB, RASGRF2, RASSF2, RASSF3, RB1CC1, RBM33, RDX,
REEP1, RELCH, RLIM, RND2, RNF11, RNF180, RNF216, ROBO2, ROCK2, RPA2, S1PR1, SASH1, SATB1, SATB2, SCML4, SERINC3, SESTD1, SETD7, SFMBT1, SHANK2, SIK1, SIRT7, SIX4, SLC13A2, SLC25A12,
SLC25A46, SLC35D1, SLC35F3, SLC4A5, SLC71A1, SLC8A1, SLC9A2, SLMAP, SMAD5, SMCR8, SMOC2, SNIP1, SNPH, SNX27, SOCS5, SOCS6, SOWAHB, SOX21, SOX4, SPEN, SPHK2, SPIRE1, SPOPL, SPRED1, ST8SIA3,
ST8SIA5, STAT3, STC1, STOX2, STT3B, SULF1, SYNCRIP, SYT10, SYT6, SZRD1, TACC2, TAF4, TAF4B, TAFA1, TBC1D8, TBL1XR1, TCF4, TENT5B, TESK2, TGFA, TGFBR1, TGFBRAP1, TGOLN2, THRA, TIMP2,
TMEM236, TMEM63B, TMOD1, TMOD3, TMTC3, TNFRSF1B, TNFSF10, TNRC6A, TOB2, TOGARAM1, TRIM2, TRIM3, TRIM37, TSC22D1, TSPAN18, TSPAN3, TTYH3, UBAP2L, UBB, UBE2D1, UBE2W, UBE3B, UCP3, UGT8, UHRF2,
UNC13A, USP28, USP33, USP44, USP47, USP48, USP6, USP8, UTS2B, UXS1, VCF1, VCPIP1, VGLL2, VGLL4, VMP1, VPS37B, WASL, WDFY3, WNT10A, WRNIP1, YTHDF2, YY1, ZBTB35, ZBTB37, ZBTB7A,
ZCCHC14, ZDHHC2, ZEB2, ZFAND5, ZFP91, ZFYVE9, ZNF365, ZNF451, ZNF784, ZNF800, ZNF804B, ZPLD1

Score weaker than -0.2, or not scored (352):
AAK1, ACVR1C, ACVR2A, ADAMTS19, ADARB2, ADCY2, ADCYAP1, AFAP1L1, AFF1, AFF3, AFG2A, AKIRIN2, AL020996.1, ALG14, ANKFY1, ANKIB1, ANKRD12, ANKRD13C, ANKRD52, ARHGAP35, ASXL2, ATG14, ATG2B, ATP13A3, ATRN,
ATXN2, BACH2, BAZ2A, BCL2L11, BIRC6, BLCAP, BZRAP1, CANX, CASD1, CBLB, CBX6, CCDC88A, CCDC9, CCNA2, CCSER2, CDC73, CHD9, CHST11, CLCN3, CLOCK, CLUH, CNOT2, CNTNAP5, COG5, COL19A1,
COL9A3, COX8C, CREB1, CREB5, CSMD1, CSNK2A1, CTIF, CUL3, DDI2, DGKH, DIAPH3, DICER1, DIP2A, DNAL1, DYRK2, EFNA5, EFNB2, ELL, EPB41L1, EPHB4, ERBB2IP, ERBB4, ERC1, ERP44, ESS2,
ETNK1, ETV3, FAM20B, FAM216A, FAM222A, FAM78A, FBXO10, FIGN, FMNL3, FOXP1, FUBP1, FYN, FZD3, GAPVD1, GATAD2B, GBX2, GGA1, GGA2, GJD2, GMEB1, GNPTG, GPBP1, GPC6, GPCPD1, GPR174,
GRID2, GRIK2, GRIN2A, HADHA, HHIP, HIPK3, HLF, HOOK3, HOXB2, HYCC2, IGF2BP1, IGFBP5, IGSF3, IKZF5, IL6ST, INO80, INSIG1, INTS8, ITGA11, ITGA4, ITGA9, ITPK1, JCAD, KAT7, KCNB1,
KCNJ6, KCNN3, KCTD20, KIAA1210, KIAA1217, KIF5C, KLHL15, KLHL21, KMT2A, KMT5B, LAMC1, LGALSL, LHX4, LIMD2, LIN28A, LOC695935, LOC709083, LRRTM2, LVRN, LYSMD3, LZIC, MAFG, MAML3, MAP4K4, MARK3,
MBD2, MBNL3, MECP2, MOB3B, MTF1, MTMR12, MYPN, N4BP1, NACC2, NAV2, NBEAL1, NCKAP1, NCOA1, NEURL1B, NFATC2, NHS, NIPA1, NKAPD1, NOVA2, NR2C2AP, NRDC, NSD3, NUFIP2, NUP133, OSBPL6,
OSTF1, OTUD4, PALS2, PCYT1B, PCYT2, PDE5A, PFKFB3, PHACTR2, PHACTR4, PHF12, PHF3, PI4KA, PIKFYVE, PITPNM2, PKDCC, PLAA, PLXDC2, PPARGC1A, PPP1R9A, PPP2R5E, PPP6R2, PPP6R3, PRKAB1, PRKD3, PRKG1,
PROX1, PRPF40A, PRR14L, PRR5L, PRRG4, PRUNE2, PTBP2, PTGFRN, PTGR3, PTPN14, PTPRD, PTPRJ, PTPRM, PXDN, PXMP4, RAB10, RAB14, RAB5B, RACGAP1, RALBP1, RALGAPA2, RALGPS1, RASAL1, RASD1, RASGEF1A,
RBFOX2, RBM17, RBM20, RMND5A, RNF2, RNF213, RNPEPL1, ROBO1, RORB, RPRD1A, RUNDC1, RUNX1T1, RXRA, RYBP, SALL3, SAMD8, SAR1B, SBNO1, SCML2, SCUBE3, SEC31B, SEL1L3, SERBP1, SERPINH1, SGCB,
SGTB, SHC3, SIK2, SLC12A5, SLC12A7, SLC24A3, SLC25A26, SLC25A44, SLC27A1, SLC2A1, SLC39A10, SLC43A2, SLF2, SMAD2, SMURF2, SND1, SOCS2, SOX5, SP1, SPATA2, SPRY4, SPTY2D1, SRSF10, SRSF7, ST3GAL3,
STARD13, STON2, SUB1, SUGT1, SUV39H1, SYNM, SYT2, TACC1, TAF1D, TANC1, TANC2, TAOK1, TARDBP, TBC1D12, TCIRG1, TENM1, TERF2, TET3, TEX2, TFCP2L1, TFDP2, TGFB2, THOP1, THSD7A, TLCD3A,
TMEM151B, TMEM50B, TMEM9B, TNPO1, TNRC6B, TNRC6C, TOM1L2, TRPS1, TSPYL2, TXNIP, UBE2D2, UBE2D3, UBN2, UGCG, UHMK1, USP13, USP32, USP46, VANGL1, VAPA, VGLL3, VPS13B, VPS13D, VSIG10, WDFY2,
WDR7, WEE1, WNK1, WNK3, WNT1, WRN, XKRX, XPO4, YIPF5, ZBTB16, ZBTB20, ZBTB7B, ZC3H12C, ZCCHC24, ZDHHC23, ZDHHC7, ZEB1, ZFC3H1, ZFP3, ZFYVE26, ZNF275, ZNF609, ZNF652, ZNF704, ZNF711,
ZNF827, ZNRF3
